Lipoic acid metabolism - Rathayibacter sp. VKM Ac-2759
KEGG pathway rath00785
Organism: Rathayibacter sp. VKM Ac-2759 (Prokaryotes > Bacteria > Actinomycetota > Rathayibacter)
Genes are placed on KEGG's reference pathway by orthology. The organism may not use every step.
Only part of this genome's gene assignments is listed here.
Class: Metabolism > Metabolism of cofactors and vitamins

## Pyruvate oxidation, pyruvate => acetyl-CoA (module M00307, complete in this genome)
1) Pyruvate + Thiamin diphosphate => 2-(alpha-Hydroxyethyl)thiamine diphosphate. Pyruvate + Thiamin diphosphate <=> 2-(alpha-Hydroxyethyl)thiamine diphosphate + CO2 (R00014, EC 1.2.4.1). Catalysed by pyruvate dehydrogenase E1 component: aceE (GSU68_10345).
2) 2-(alpha-Hydroxyethyl)thiamine diphosphate + Enzyme N6-(lipoyl)lysine <=> [Dihydrolipoyllysine-residue acetyltransferase] S-acetyldihydrolipoyllysine + Thiamin diphosphate (R03270, EC 1.2.4.1). Catalysed by pyruvate dehydrogenase E1 component: aceE.
3) [Dihydrolipoyllysine-residue acetyltransferase] S-acetyldihydrolipoyllysine => Acetyl-CoA + Enzyme N6-(dihydrolipoyl)lysine. Acetyl-CoA + Enzyme N6-(dihydrolipoyl)lysine <=> CoA + [Dihydrolipoyllysine-residue acetyltransferase] S-acetyldihydrolipoyllysine (R02569, EC 2.3.1.12). Catalysed by pyruvate dehydrogenase E2 component (dihydrolipoyllysine-residue acetyltransferase): sucB (GSU68_09240).
* Alternative to steps 1-3: Pyruvate => Acetyl-CoA. Pyruvate + CoA + NAD+ <=> Acetyl-CoA + CO2 + NADH + H+ (R00209, EC 1.2.1.104). Catalysed by pyruvate dehydrogenase E1 component: aceE; dihydrolipoyl dehydrogenase: lpdA (GSU68_00660), lpdA (GSU68_09235); pyruvate dehydrogenase E2 component (dihydrolipoyllysine-residue acetyltransferase): sucB.
4) Enzyme N6-(dihydrolipoyl)lysine <=> Enzyme N6-(lipoyl)lysine. Enzyme N6-(dihydrolipoyl)lysine + NAD+ <=> Enzyme N6-(lipoyl)lysine + NADH + H+ (R07618, EC 1.8.1.4). Catalysed by dihydrolipoyl dehydrogenase: lpdA.

## Lipoic acid biosynthesis, plants and bacteria, octanoyl-ACP => dihydrolipoyl-E2/H (module M00881, complete in this genome)
1) Octanoyl-[acp] => [Lipoyl-carrier protein E2]-N6-octanoyl-L-lysine. Octanoyl-[acp] + Lipoyl-carrier protein E2 <=> [Lipoyl-carrier protein E2]-N6-octanoyl-L-lysine + Acyl-carrier protein (R12427, EC 2.3.1.181). Catalysed by lipoyl(octanoyl) transferase: lipB (GSU68_10020).
2) [Lipoyl-carrier protein E2]-N6-octanoyl-L-lysine => Enzyme N6-(dihydrolipoyl)lysine. [Lipoyl-carrier protein E2]-N6-octanoyl-L-lysine + [Fe-S] cluster scaffold protein carrying a [4Fe-4S]2+ cluster + 2 S-Adenosyl-L-methionine + 2 Reduced [2Fe-2S] ferredoxin + 8 H+ <=> Enzyme N6-(dihydrolipoyl)lysine + [Fe-S] cluster scaffold protein + 2 Hydrogen sulfide + 4 Fe2+ + 2 L-Methionine + 2 5'-Deoxyadenosine + 2 Oxidized [2Fe-2S] ferredoxin (R12423, EC 2.8.1.8). Catalysed by lipoyl synthase: lipA (GSU68_10025).
3) From the substrate of step 1: Octanoyl-[acp] => [Glycine cleavage system H]-N6-octanoyl-L-lysine. Octanoyl-[acp] + Glycine cleavage system H <=> [Glycine cleavage system H]-N6-octanoyl-L-lysine + Acyl-carrier protein (R12428, EC 2.3.1.181). Catalysed by lipoyl(octanoyl) transferase: lipB.
4) [Glycine cleavage system H]-N6-octanoyl-L-lysine => Dihydrolipoylprotein. [Glycine cleavage system H]-N6-octanoyl-L-lysine + [Fe-S] cluster scaffold protein carrying a [4Fe-4S]2+ cluster + 2 S-Adenosyl-L-methionine + 2 Reduced [2Fe-2S] ferredoxin + 8 H+ <=> Dihydrolipoylprotein + [Fe-S] cluster scaffold protein + 2 Hydrogen sulfide + 4 Fe2+ + 2 L-Methionine + 2 5'-Deoxyadenosine + 2 Oxidized [2Fe-2S] ferredoxin (R12424, EC 2.8.1.8). Catalysed by lipoyl synthase: lipA.

## Glycine cleavage system (module M00621, complete in this genome)
1) Glycine + Lipoylprotein <=> [Protein]-S8-aminomethyldihydrolipoyllysine + CO2 (R03425, EC 1.4.4.2). Catalysed by glycine cleavage system P protein (glycine dehydrogenase): gcvP (GSU68_11575).
2) [Protein]-S8-aminomethyldihydrolipoyllysine + Tetrahydrofolate <=> Dihydrolipoylprotein + 5,10-Methylenetetrahydrofolate + Ammonia (R04125, EC 2.1.2.10). Catalysed by glycine cleavage system T protein (aminomethyltransferase): gcvT (GSU68_11585).
3) Dihydrolipoylprotein <=> Lipoylprotein. Dihydrolipoylprotein + NAD+ <=> Lipoylprotein + NADH + H+ (R03815, EC 1.8.1.4). Catalysed by dihydrolipoyl dehydrogenase: lpdA.
4) From the substrate of step 2: Glycine + Tetrahydrofolate => Ammonia + 5,10-Methylenetetrahydrofolate. Glycine + Tetrahydrofolate + NAD+ <=> 5,10-Methylenetetrahydrofolate + Ammonia + CO2 + NADH + H+ (R01221, EC 1.4.1.27). Catalysed by glycine cleavage system P protein (glycine dehydrogenase): gcvP; dihydrolipoyl dehydrogenase: lpdA; glycine cleavage system T protein (aminomethyltransferase): gcvT; glycine cleavage system H protein: gcvH (GSU68_11580).

## Further reactions
* 2-Oxoglutarate + Thiamin diphosphate => 3-Carboxy-1-hydroxypropyl-ThPP. 2-Oxoglutarate + Thiamin diphosphate <=> 3-Carboxy-1-hydroxypropyl-ThPP + CO2 (R00621, EC 1.2.4.2). Catalysed by multifunctional 2-oxoglutarate metabolism enzyme: GSU68_11955.
* 3-Carboxy-1-hydroxypropyl-ThPP + Enzyme N6-(lipoyl)lysine <=> [Dihydrolipoyllysine-residue succinyltransferase] S-succinyldihydrolipoyllysine + Thiamin diphosphate (R03316, EC 1.2.4.2). Catalysed by multifunctional 2-oxoglutarate metabolism enzyme: GSU68_11955.
* [Dihydrolipoyllysine-residue succinyltransferase] S-succinyldihydrolipoyllysine => Succinyl-CoA + Enzyme N6-(dihydrolipoyl)lysine. Succinyl-CoA + Enzyme N6-(dihydrolipoyl)lysine <=> CoA + [Dihydrolipoyllysine-residue succinyltransferase] S-succinyldihydrolipoyllysine (R02570, EC 2.3.1.61). Catalysed by multifunctional 2-oxoglutarate metabolism enzyme: GSU68_11955.
* (R)-Lipoate => Lipoyl-AMP. ATP + (R)-Lipoate <=> Diphosphate + Lipoyl-AMP (R07770, EC 6.3.1.20). Catalysed by lipoate---protein ligase: GSU68_14115.
* Octanoic acid => [Lipoyl-carrier protein E2]-N6-octanoyl-L-lysine. ATP + Octanoic acid + Lipoyl-carrier protein E2 <=> [Lipoyl-carrier protein E2]-N6-octanoyl-L-lysine + AMP + Diphosphate (R12429, EC 6.3.1.20). Catalysed by lipoate---protein ligase: GSU68_14115.
* (R)-Lipoate => Lipoylprotein. ATP + (R)-Lipoate + Glycine cleavage system H <=> Lipoylprotein + AMP + Diphosphate (R12433, EC 6.3.1.20). Catalysed by lipoate---protein ligase: GSU68_14115.
* Dihydrolipoate => Dihydrolipoyl-AMP. ATP + Dihydrolipoate <=> Dihydrolipoyl-AMP + Diphosphate (R12434). Catalysed by lipoate---protein ligase: GSU68_14115.
* (R)-Lipoate => Enzyme N6-(lipoyl)lysine. ATP + (R)-Lipoate + Lipoyl-carrier protein E2 <=> Enzyme N6-(lipoyl)lysine + AMP + Diphosphate (R12449, EC 6.3.1.20). Catalysed by lipoate---protein ligase: GSU68_14115.

## Modules complete in this genome
* Glycine cleavage system (M00621)
* Pyruvate oxidation, pyruvate => acetyl-CoA (M00307)
* Lipoic acid biosynthesis, plants and bacteria, octanoyl-ACP => dihydrolipoyl-E2/H (M00881)
